Pentose and glucuronate interconversion in Seonamhaeicola sediminis

Class: Carbohydrate metabolism. Proteins placed by automatic annotation (unreviewed entries).

Member: glucuronate isomerase (EC 5.3.1.12). Genes: uxaC (E1J38_001815, A0A562YHS5), uxaC (E1J38_001990, A0A562YHU5)
  D-glucuronate = D-fructuronate [RHEA:13049]
  aldehydo-D-galacturonate = keto-D-tagaturonate [RHEA:27702]
Member: mannonate dehydratase (EC 4.2.1.8). Genes: E1J38_002110 (A0A562YI04), E1J38_001855 (A0A562YI34), uxuA (E1J38_001825, A0A562YIM0)
  D-mannonate = 2-dehydro-3-deoxy-D-gluconate + H2O [RHEA:20097]
